Aromatic amino acid biosynthesis in Brucepastera parasyntrophica RmG11

Genome GCF_022376835.1 (Spirochaetota); 11 of 23 orthologous groups present.

- AroGA, 3-deoxy-D-arabino-heptulosonate 7-phosphate (DAHP) synthase (COG2876; EC 2.5.1.54): K7I13_RS03305 (WP_255947910.1, 320 aa)
  D-erythrose 4-phosphate + phosphoenolpyruvate + H2O = 7-phospho-2-dehydro-3-deoxy-D-arabino-heptonate + phosphate
- AroB, 3-dehydroquinate synthetase (COG0337; EC 4.2.3.4): K7I13_RS00315 (WP_255947111.1, 325 aa)
  7-phospho-2-dehydro-3-deoxy-D-arabino-heptonate = 3-dehydroquinate + phosphate
- AroD, 3-dehydroquinate dehydratase (COG0710; EC 4.2.1.10): K7I13_RS06830 (WP_255948961.1, 495 aa)
  3-dehydroquinate = 3-dehydroshikimate + H2O
- AroE, Shikimate 5-dehydrogenase (COG0169; EC 1.1.1.25): K7I13_RS06830 (WP_255948961.1, 495 aa)
  shikimate + NADP(+) = 3-dehydroshikimate + NADPH + H(+)
- AroK, Shikimate kinase (COG0703; EC 2.7.1.71): K7I13_RS11010 (WP_255945588.1, 158 aa)
  shikimate + ATP = 3-phosphoshikimate + ADP + H(+)
- AroA, 5-enolpyruvylshikimate-3-phosphate synthase (COG0128; EC 2.5.1.19): K7I13_RS06170 (WP_255948799.1, 438 aa)
  3-phosphoshikimate + phosphoenolpyruvate = 5-O-(1-carboxyvinyl)-3-phosphoshikimate + phosphate
- AroC, Chorismate synthase (COG0082; EC 4.2.3.5): K7I13_RS03505 (WP_255947984.1, 363 aa)
  5-O-(1-carboxyvinyl)-3-phosphoshikimate = chorismate + phosphate
- AroH, Chorismate mutase AroH (COG4401; EC 5.4.99.5): K7I13_RS01165 (WP_255947316.1, 122 aa)
  chorismate = prephenate
- PheA2, Prephenate dehydratase (COG0077; EC 4.2.1.51): K7I13_RS03300 (WP_255949206.1, 339 aa)
  prephenate + H(+) = 3-phenylpyruvate + CO2 + H2O
- TyrA, Prephenate dehydrogenase (COG0287; EC 1.3.1.12): K7I13_RS14635 (WP_255946832.1, 292 aa)
  prephenate + NAD(+) = 3-(4-hydroxyphenyl)pyruvate + CO2 + NADH
- TrpB, Tryptophan synthase beta chain (COG0133; EC 4.2.1.20): K7I13_RS13255 (WP_255946440.1, 399 aa)
  (1S,2R)-1-C-(indol-3-yl)glycerol 3-phosphate + L-serine = D-glyceraldehyde 3-phosphate + L-tryptophan + H2O
Not found in this genome: AroG1 (COG0722), AroG2 (COG3200), AroQ (COG0757), AroK2 (COG1685), PheA (COG1605), TrpE (COG0147), PabA (COG0512), TrpD (COG0547), TrpF (COG0135), TrpC (COG0134), TrpA (COG0159), TrpB2 (COG1350)
